# One carbon pool by folate - Parasphingorhabdus cellanae
KEGG pathway parj00670
Organism: Parasphingorhabdus cellanae (Prokaryotes > Bacteria > Alphaproteobacteria > Parasphingorhabdus)
Genes are placed on KEGG's reference pathway by orthology. The organism may not use every step.
Only part of this genome's gene assignments is listed here.
Class: Metabolism > Metabolism of cofactors and vitamins

[Methionine degradation (module M00035, partly present)]
1. L-Methionine => S-Adenosyl-L-methionine. Orthophosphate + Diphosphate + S-Adenosyl-L-methionine <=> ATP + L-Methionine + H2O (R00177, EC 2.5.1.6). Catalysed by S-adenosylmethionine synthetase: J4G78_12645.
2. S-Adenosyl-L-methionine => S-Adenosyl-L-homocysteine. Reaction R04858.
3. S-Adenosyl-L-homocysteine => L-Homocysteine. S-Adenosyl-L-homocysteine + H2O <=> Adenosine + L-Homocysteine (R00192, EC 3.13.2.1). Catalysed by adenosylhomocysteinase: J4G78_01525.
4. L-Serine + L-Homocysteine => L-Cystathionine. Reaction R01290.

[Further reactions]
  Tetrahydrofolate <=> 5,10-Methylenetetrahydrofolate. 5,10-Methylenetetrahydrofolate + Glycine + H2O <=> Tetrahydrofolate + L-Serine (R00945, EC 2.1.2.1). Catalysed by glycine hydroxymethyltransferase: J4G78_17505.
  Choline => Betaine aldehyde. Choline + Acceptor <=> Betaine aldehyde + Reduced acceptor (R01025, EC 1.1.99.1). Catalysed by choline dehydrogenase: betA (J4G78_04125).
  5-Methyltetrahydrofolate <=> Tetrahydrofolate. 5-Methyltetrahydrofolate + L-Homocysteine <=> Tetrahydrofolate + L-Methionine (R00946, EC 2.1.1.13). Catalysed by 5-methyltetrahydrofolate--homocysteine methyltransferase: J4G78_05500, metH (J4G78_05505).
  Tetrahydrofolate <=> 5,10-Methylenetetrahydrofolate. [Protein]-S8-aminomethyldihydrolipoyllysine + Tetrahydrofolate <=> Dihydrolipoylprotein + 5,10-Methylenetetrahydrofolate + Ammonia (R04125, EC 2.1.2.10). Catalysed by glycine cleavage system T protein (aminomethyltransferase): gcvT (J4G78_15440).
  5,10-Methylenetetrahydrofolate <=> Dihydrofolate. dUMP + 5,10-Methylenetetrahydrofolate <=> Dihydrofolate + dTMP (R02101, EC 2.1.1.45). Catalysed by thymidylate synthase: thyA (J4G78_18025).
  Dihydrofolate <=> Tetrahydrofolate. Tetrahydrofolate + NAD+ <=> Dihydrofolate + NADH + H+ (R00936, EC 1.5.1.3). Catalysed by dihydrofolate reductase: J4G78_09565.
  Dihydrofolate <=> Tetrahydrofolate. Tetrahydrofolate + NADP+ <=> Dihydrofolate + NADPH + H+ (R00939, EC 1.5.1.3). Catalysed by dihydrofolate reductase: J4G78_09565.
  5,10-Methylenetetrahydrofolate => 5-Methyltetrahydrofolate. 5-Methyltetrahydrofolate + NAD+ <=> 5,10-Methylenetetrahydrofolate + NADH + H+ (R07168, EC 1.5.1.54). Catalysed by methylenetetrahydrofolate reductase (NADH): metF (J4G78_05495).
  5,10-Methenyltetrahydrofolate => Folinic acid. Folinic acid <=> 5,10-Methenyltetrahydrofolate + H2O (R02300, EC 2.1.2.10). Catalysed by glycine cleavage system T protein (aminomethyltransferase): gcvT.
  Folinic acid => 5,10-Methenyltetrahydrofolate. ATP + Folinic acid + H+ <=> ADP + Orthophosphate + 5,10-Methenyltetrahydrofolate (R02301, EC 6.3.3.2). Catalysed by 5-formyltetrahydrofolate cyclo-ligase: J4G78_00045.
  5,10-Methenyltetrahydrofolate => Tetrahydrofolate. 5'-Phosphoribosylglycinamide + 5,10-Methenyltetrahydrofolate + H2O <=> 5'-Phosphoribosyl-N-formylglycinamide + Tetrahydrofolate (R04326, EC 2.1.2.2). Catalysed by phosphoribosylglycinamide formyltransferase 1: J4G78_04400.
  10-Formyltetrahydrofolate => Tetrahydrofolate. 10-Formyltetrahydrofolate + H2O <=> Formate + Tetrahydrofolate (R00944, EC 3.5.1.10). Catalysed by formyltetrahydrofolate deformylase: purU (J4G78_09825).
  10-Formyltetrahydrofolate <=> Tetrahydrofolate. 10-Formyltetrahydrofolate + 5'-Phosphoribosylglycinamide <=> Tetrahydrofolate + 5'-Phosphoribosyl-N-formylglycinamide (R04325, EC 2.1.2.2). Catalysed by phosphoribosylglycinamide formyltransferase 1: J4G78_04400.
  10-Formyltetrahydrofolate <=> Tetrahydrofolate. 10-Formyltetrahydrofolate + 1-(5'-Phosphoribosyl)-5-amino-4-imidazolecarboxamide <=> Tetrahydrofolate + 1-(5'-Phosphoribosyl)-5-formamido-4-imidazolecarboxamide (R04560, EC 2.1.2.3). Catalysed by phosphoribosylaminoimidazolecarboxamide formyltransferase / IMP cyclohydrolase: purH (J4G78_09615).
  Folate => Tetrahydrofolate. Tetrahydrofolate + 2 NAD+ <=> Folate + 2 NADH + 2 H+ (R00937, EC 1.5.1.3). Catalysed by dihydrofolate reductase: J4G78_09565.
  Folate => Tetrahydrofolate. Tetrahydrofolate + 2 NADP+ <=> Folate + 2 NADPH + 2 H+ (R00940, EC 1.5.1.3). Catalysed by dihydrofolate reductase: J4G78_09565.
  Folate <=> Dihydrofolate. Dihydrofolate + NAD+ <=> Folate + NADH + H+ (R02235, EC 1.5.1.3). Catalysed by dihydrofolate reductase: J4G78_09565.
  Folate <=> Dihydrofolate. Dihydrofolate + NADP+ <=> Folate + NADPH + H+ (R02236, EC 1.5.1.3). Catalysed by dihydrofolate reductase: J4G78_09565.

[Other genes on the map]
  gcvPA (J4G78_15450): aminomethyl-transferring glycine dehydrogenase subunit GcvPA [K00282; EC 1.4.4.2]
  gcvPB (J4G78_15455): aminomethyl-transferring glycine dehydrogenase subunit GcvPB [K00283; EC 1.4.4.2]
  lpdA (J4G78_01265): dihydrolipoyl dehydrogenase [K00382; EC 1.8.1.4]
  lpdA (J4G78_11680): dihydrolipoyl dehydrogenase [K00382; EC 1.8.1.4]
  gcvH (J4G78_15445): glycine cleavage system H protein [K02437]

[Modules complete in this genome]
  Tetrahydrofolate biosynthesis, GTP => THF (M00126)
  Glycine cleavage system (M00621)
